# Protein modification > cysteine disulfide formation > apoplast > atypical quiescin sulfhydryl oxidase (QSOX)

Organism: Lactuca sativa
Source: MapMan bin assignment (PLAZA 5.0)

Genes assigned to this bin (2):
- Lsat_1_v5_gn_3_54180
- Lsat_1_v5_gn_8_42960

Identifier: 18.12.4.1
Parent bin: Protein modification > cysteine disulfide formation > apoplast
